AGORA2 Streptococcus agalactiae ERR2221173: Nucleotide salvage pathway
Organism: Streptococcus agalactiae ERR2221173
4 reactions and 4 genes.

reaction | equation | compartment | EC | gene rule | PMID
Adenine Phosphoribosyltransferase | Adenine + 5-Phospho-alpha-D-ribose 1-diphosphate → AMP + Diphosphate | cytosol | 2.4.2.7, 2.4.2.8 | ERR2221173.contigs.RAST.CDS.205 | -
Guanine Phosphoribosyltransferase | Guanine + 5-Phospho-alpha-D-ribose 1-diphosphate → GMP + Diphosphate | cytosol | 2.4.2.22, 2.4.2.7, 2.4.2.8 | ERR2221173.contigs.RAST.CDS.947 | -
Hypoxanthine Phosphoribosyltransferase (Hypoxanthine) | Hypoxanthine + 5-Phospho-alpha-D-ribose 1-diphosphate → IMP + Diphosphate | cytosol | 2.4.2.8 | ERR2221173.contigs.RAST.CDS.947 | -
uracil phosphoribosyltransferase | 5-Phospho-alpha-D-ribose 1-diphosphate + uracil → Diphosphate + UMP | cytosol | 2.4.2.9 | ERR2221173.contigs.RAST.CDS.2071 and (ERR2221173.contigs.RAST.CDS.1865 or ERR2221173.contigs.RAST.CDS.2071) | -

Genes: ERR2221173.contigs.RAST.CDS.205, ERR2221173.contigs.RAST.CDS.947, ERR2221173.contigs.RAST.CDS.2071, ERR2221173.contigs.RAST.CDS.1865